Pathway: Fructose and mannose metabolism - Tetragenococcus koreensis
KEGG pathway tkr00051
Organism: Tetragenococcus koreensis (Prokaryotes > Bacteria > Bacilli > Tetragenococcus)
Derived from the reference map by orthology, which does not show that the pathway is active here.
Class: Metabolism > Carbohydrate metabolism

[Reactions]
  D-Fructose 6-phosphate <=> D-Mannose 6-phosphate. D-Mannose 6-phosphate <=> D-Fructose 6-phosphate (R00772, EC 5.3.1.8). Catalysed by mannose-6-phosphate isomerase: manA (C7K43_09880).
  D-Fructose => D-Fructose 6-phosphate. ATP + D-Fructose <=> ADP + D-Fructose 6-phosphate (R00760, EC 2.7.1.4). Catalysed by fructokinase: C7K43_09075.
  D-Fructose 6-phosphate => D-Fructose 1,6-bisphosphate. ATP + D-Fructose 6-phosphate <=> ADP + D-Fructose 1,6-bisphosphate (R00756, EC 2.7.1.11). Catalysed by 6-phosphofructokinase 1: pfkA (C7K43_00820).
  D-Fructose 1,6-bisphosphate => D-Fructose 6-phosphate. D-Fructose 1,6-bisphosphate + H2O <=> D-Fructose 6-phosphate + Orthophosphate (R00762, EC 3.1.3.11). Catalysed by fructose-1,6-bisphosphatase III: C7K43_10470.
  D-Fructose 1,6-bisphosphate <=> D-Glyceraldehyde 3-phosphate. D-Fructose 1,6-bisphosphate <=> Glycerone phosphate + D-Glyceraldehyde 3-phosphate (R01068, EC 4.1.2.13). Catalysed by fructose-bisphosphate aldolase, class I: C7K43_04500; fructose-bisphosphate aldolase, class II: fba (C7K43_06270), C7K43_11910, C7K43_12250.
  D-Glyceraldehyde 3-phosphate <=> Glycerone phosphate (R01015, EC 5.3.1.1). Catalysed by triosephosphate isomerase (TIM): C7K43_06215, C7K43_05310.
  D-Fructose 1-phosphate <=> Glycerone phosphate + D-Glyceraldehyde (R02568, EC 4.1.2.13). Catalysed by fructose-bisphosphate aldolase, class I: C7K43_04500; fructose-bisphosphate aldolase, class II: fba, C7K43_11910, C7K43_12250.
  D-Fructose 1-phosphate => D-Fructose 1,6-bisphosphate. ATP + D-Fructose 1-phosphate <=> ADP + D-Fructose 1,6-bisphosphate (R13203, EC 2.7.1.56). Catalysed by 1-phosphofructokinase: pfkB (C7K43_03625).
  D-Fructose => D-Fructose 1-phosphate. Protein N(pi)-phospho-L-histidine + D-Fructose <=> Protein histidine + D-Fructose 1-phosphate (R03232, EC 2.7.1.202). Catalysed by fructose PTS system EIIA component: C7K43_11980; fructose PTS system EIIB component: C7K43_01760, C7K43_11985, C7K43_11585; fructose PTS system EIIBC or EIIC component: C7K43_01765, C7K43_11990, C7K43_03630, C7K43_11590.
  D-Mannose => D-Mannose 6-phosphate. Protein N(pi)-phospho-L-histidine + D-Mannose <=> Protein histidine + D-Mannose 6-phosphate (R02630, EC 2.7.1.191). Catalysed by mannose PTS system EIIA component: C7K43_01900, C7K43_01670, C7K43_02150, C7K43_09280; mannose PTS system EIIAB component: C7K43_00305, C7K43_00310; mannose PTS system EIIC component: C7K43_00315, C7K43_02160, C7K43_11710, C7K43_11925, C7K43_09290; mannose PTS system EIID component: C7K43_00320, C7K43_01915, C7K43_01680, C7K43_02165, C7K43_11715, C7K43_11930, C7K43_09285.
  L-Rhamnulose 1-phosphate => (S)-Lactaldehyde + Glycerone phosphate. L-Rhamnulose 1-phosphate <=> Glycerone phosphate + (S)-Lactaldehyde (R02263, EC 4.1.2.19). Catalysed by rhamnulose-1-phosphate aldolase: C7K43_12285.
  D-Sorbitol <=> D-Fructose. D-Sorbitol + NAD+ <=> D-Fructose + NADH + H+ (R00875, EC 1.1.1.14). Catalysed by L-iditol 2-dehydrogenase: C7K43_01820, C7K43_01850, C7K43_10010, C7K43_12870.
  alpha-D-Glucose <=> D-Fructose (R00878, EC 5.3.1.5). Catalysed by xylose isomerase: C7K43_01560, xylA (C7K43_11685).
  D-Sorbitol => Sorbitol 6-phosphate. Protein N(pi)-phospho-L-histidine + D-Sorbitol <=> Protein histidine + Sorbitol 6-phosphate (R05820, EC 2.7.1.198). Catalysed by glucitol/sorbitol PTS system EIIA component: C7K43_07010.
  D-Allose 6-phosphate <=> D-Allulose 6-phosphate (R09030, EC 5.3.1.6). Catalysed by ribose 5-phosphate isomerase B: rpiB (C7K43_01570).
  L-Sorbose => Sorbose 1-phosphate. Protein N(pi)-phospho-L-histidine + L-Sorbose <=> Protein histidine + Sorbose 1-phosphate (R04076, EC 2.7.1.206). Catalysed by sorbose PTS system EIIB component: C7K43_01675.
  D-Mannitol 1-phosphate <=> D-Fructose 6-phosphate. D-Mannitol 1-phosphate + NAD+ <=> D-Fructose 6-phosphate + NADH + H+ (R00758, EC 1.1.1.17). Catalysed by mannitol-1-phosphate 5-dehydrogenase: C7K43_10955.
  Mannitol => D-Mannitol 1-phosphate. Protein N(pi)-phospho-L-histidine + Mannitol <=> Protein histidine + D-Mannitol 1-phosphate (R02704, EC 2.7.1.197). Catalysed by mannitol PTS system EIIA component: C7K43_10950; mannitol PTS system EIICBA or EIICB component: C7K43_10940.
